D-glycero-D-manno-heptose 7-phosphate biosynthesis in Seleniivibrio woodruffii

Class: Carbohydrate biosynthesis. Proteins placed by automatic annotation (unreviewed entries).

Sub-pathway: D-glycero-alpha-D-manno-heptose 7-phosphate and D-glycero-beta-D-manno-heptose 7-phosphate from sedoheptulose 7-phosphate
Step 1 of 1: D-sedoheptulose-7-phosphate isomerase (EC 5.3.1.28). Genes: gmhA (C8D98_1982, A0A4R1K6F6)
  2 D-sedoheptulose 7-phosphate = D-glycero-alpha-D-manno-heptose 7-phosphate + D-glycero-beta-D-manno-heptose 7-phosphate [RHEA:27489]
